MapMan bin: Coenzyme metabolism > iron-sulfur cluster assembly machinery > plastidial SUF system > assembly phase > SUF-SE sulfur transfer complex
Species: Ceratophyllum demersum
Database: MapMan bin assignment (PLAZA 5.0)
Identifier: 7.11.1.1.2
Parent bin: Coenzyme metabolism > iron-sulfur cluster assembly machinery > plastidial SUF system > assembly phase
Child terms with annotated genes: Coenzyme metabolism > iron-sulfur cluster assembly machinery > plastidial SUF system > assembly phase > SUF-SE sulfur transfer complex > cysteine desulfurase component NFS2 (1); Coenzyme metabolism > iron-sulfur cluster assembly machinery > plastidial SUF system > assembly phase > SUF-SE sulfur transfer complex > component SUF-E1 (2); Coenzyme metabolism > iron-sulfur cluster assembly machinery > plastidial SUF system > assembly phase > SUF-SE sulfur transfer complex > cysteine desulfurase activator component SUF-E2/3 (2)

Coenzyme metabolism > iron-sulfur cluster assembly machinery > plastidial SUF system > assembly phase > SUF-SE sulfur transfer complex > cysteine desulfurase component NFS2 (1):
- CDE04G0986

Coenzyme metabolism > iron-sulfur cluster assembly machinery > plastidial SUF system > assembly phase > SUF-SE sulfur transfer complex > component SUF-E1 (2):
- CDE10G0484
- CDE10G0817

Coenzyme metabolism > iron-sulfur cluster assembly machinery > plastidial SUF system > assembly phase > SUF-SE sulfur transfer complex > cysteine desulfurase activator component SUF-E2/3 (2):
- CDE09G1335
- CDE04G1995
